ketolysis in Hypericibacter adhaerens
Subsystem of Hypericibacter-adhaerens (paromita98/RECONSTRUCTION-OF-GENOME-SCALE-METABOLIC-MODEL), a genome-scale metabolic model of Hypericibacter adhaerens. It holds 3 reactions and 8 genes.

- 2 Acetyl-CoA <-> CoA + Acetoacetyl-CoA in the cytosol. Acetyl-CoA:acetyl-CoA C-acetyltransferase (EC 2.3.1.9), encoded by NZ_CP042582_1_2041346_2042512 or NZ_CP042582_1_4502421_4503593 or NZ_CP042582_1_4973079_4971922 or NZ_CP042582_1_5308661_5309782 or NZ_CP042582_1_709560_708397.
- Acetyl-CoA + Butyryl-CoA <-> CoA + 3-Oxohexanoyl-CoA in the cytosol. butanoyl-CoA:acetyl-CoA C-butanoyltransferase (EC 2.3.1.9, 2.3.1.16), encoded by NZ_CP042582_1_4502391_4503671 or NZ_CP042582_1_4973085_4971922.
- NAD + (R)-3-Hydroxybutanoate <-> H+ + NADH + Acetoacetate in the cytosol. (R)-3-Hydroxybutanoate:NAD+ oxidoreductase (EC 1.1.1.30), encoded by NZ_CP042582_1_2997074_2997841.